MapMan bin: Secondary metabolism > betaines > glycinebetaine biosynthesis
Species: Ananas comosus
Database: MapMan bin assignment (PLAZA 5.0)
Identifier: 9.3.1
Parent bin: Secondary metabolism > betaines
Child terms with annotated genes: Secondary metabolism > betaines > glycinebetaine biosynthesis > choline monooxygenase (1)

Secondary metabolism > betaines > glycinebetaine biosynthesis > choline monooxygenase (1):
- Aco012177
